DNA replication - Limulus polyphemus (Atlantic horseshoe crab)
KEGG pathway lpol03030
Organism: Limulus polyphemus (Atlantic horseshoe crab) (Eukaryotes > Animals > other Arthropods > Chelicerates)
Derived from the reference map by orthology, which does not show that the pathway is active here.
Class: Genetic Information Processing > Replication and repair

## Genes
* mtSSB (106462061): single-stranded DNA-binding protein, mitochondrial-like [K03111]
* rnh1 (106468051): ribonuclease H1-like [K03469; EC 3.1.26.4]
* 106461821: proliferating cell nuclear antigen-like [K04802]
* 106474688: proliferating cell nuclear antigen-like [K04802]
* Dna2 (106467583): DNA replication ATP-dependent helicase/nuclease DNA2-like isoform X1 [K10742; EC 5.6.2.3, 3.1.-.-]
* Fen1 (106458979): flap endonuclease 1-like [K04799; EC 3.1.-.-]
* DNAlig1 (106460981): DNA ligase 1-like isoform X1 [K10747; EC 6.5.1.1, 6.5.1.6, 6.5.1.7]
* 106472162: DNA polymerase alpha catalytic subunit-like [K02320; EC 2.7.7.7]
* DNApol-alpha73 (106456886): DNA polymerase alpha subunit B-like [K02321]
* 106466158: DNA primase large subunit-like isoform X2 [K02685]
* Prim2 (106475443): DNA primase large subunit-like [K02685]
* PolD1 (106470887): DNA polymerase delta catalytic subunit [K02327; EC 2.7.7.7]
* PolD2 (106472983): DNA polymerase delta subunit 2-like [K02328]
* 106460453: DNA polymerase delta subunit 3-like [K03504]
* 106471770: DNA polymerase epsilon catalytic subunit A-like [K02324; EC 2.7.7.7]
* DNApol-epsilon58 (106470346): DNA polymerase epsilon subunit 2-like [K02325; EC 2.7.7.7]
* 106465542: DNA polymerase epsilon subunit 3-like [K02326; EC 2.7.7.7]
* 106466147: DNA polymerase epsilon subunit 3-like [K02326; EC 2.7.7.7]
* PolE4 (106474407): DNA polymerase epsilon subunit 4-like [K03506; EC 2.7.7.7]
* 106469349: DNA replication licensing factor mcm2 [K02540; EC 5.6.2.3]
* 106474946: DNA replication licensing factor mcm2-like [K02540; EC 5.6.2.3]
* Mcm3 (106461186): DNA replication licensing factor MCM3-like [K02541; EC 5.6.2.3]
* dpa (106460246): DNA replication licensing factor mcm4-like isoform X2 [K02212; EC 5.6.2.3]
* Mcm5 (106459449): DNA replication licensing factor mcm5-A-like [K02209; EC 5.6.2.3]
* Mcm6 (106467513): zygotic DNA replication licensing factor mcm6-B-like isoform X1 [K02542; EC 5.6.2.3]
* Mcm7 (106468465): DNA replication licensing factor mcm7-like [K02210; EC 5.6.2.3]
* RPA2 (106463257): replication protein A 32 kDa subunit-like [K10739]
* RPA3 (106461521): replication protein A 14 kDa subunit-like [K10740]
* 106474050: replication factor C subunit 1-like [K10754]
* 106460756: replication factor C subunit 4-like [K10755]
* RfC4 (106464924): replication factor C subunit 2-like [K10755]
* RfC3 (106464444): replication factor C subunit 5-like [K10756]
* RfC38 (106472915): replication factor C subunit 3-like [K10756]
* 106464647: LOW QUALITY PROTEIN: ribonuclease H2 subunit A-like [K10743; EC 3.1.26.4]
* 106470360: ribonuclease H2 subunit B-like [K10744]
* 106478244: ribonuclease H2 subunit C-like [K10745]
